# Biosynthesis of unsaturated fatty acids - Frederiksenia canicola
KEGG pathway fcl01040
Organism: Frederiksenia canicola (Prokaryotes > Bacteria > other Gammaproteobacteria > Frederiksenia)
Derived from the reference map by orthology, which does not show that the pathway is active here.
Class: Metabolism > Lipid metabolism

## Reactions
* Palmitoyl-CoA => Hexadecanoic acid. Palmitoyl-CoA + H2O <=> CoA + Hexadecanoic acid (R01274, EC 3.1.2.20, 3.1.2.-). Catalysed by acyl-CoA thioesterase II: A4G17_07840; acyl-CoA thioesterase: A4G17_08295.
